One subsystem of Mitsuaria_sp__H24L5A_SEED_model (LuisSoares/MMinte), a genome-scale metabolic model of Mitsuaria sp. H24L5A: 3 reactions and 4 genes.
The model file names no subsystems; reactions are grouped by the subsystem or pathway that their identifiers have in BiGG, VMH, KEGG or MetaCyc, so a group may be only a fragment of its pathway.

1. rxn03871, EC 3.1.2.-
   H2O + 2-Oxocyclohexane-1-carbonyl-CoA ⇌ 2 H+ + Pimeloyl-CoA  (cytosol_0)
   Genes: fig|557855.3.peg.3558

2. 4-Carboxymuconolactone carboxy-lyase, EC 4.1.1.44
   H+ + 4-Carboxymuconolactone → CO2 + 3-oxoadipate-enol-lactone  (cytosol_0)
   Genes: fig|557855.3.peg.2317 or fig|557855.3.peg.2621

3. 4-oxalocrotonate tautomerase, EC 5.3.2.-, 5.3.2.6
   2-Hydroxymuconate → 4-Oxalocrotonate  (cytosol_0)
   Genes: fig|557855.3.peg.3134

Genes: fig|557855.3.peg.3558, fig|557855.3.peg.2317, fig|557855.3.peg.2621, fig|557855.3.peg.3134

Subsystem: Benzoate degradation